Organism: Cryobacterium arcticum. Proteins placed by automatic annotation (unreviewed entries).

Member: glucosamine-1-phosphate N-acetyltransferase (EC 2.3.1.157); UDP-N-acetylglucosamine diphosphorylase (EC 2.7.7.23). Genes: glmU (PA27867_2376, A0A1B1BLE3)
  alpha-D-glucosamine 1-phosphate + acetyl-CoA = N-acetyl-alpha-D-glucosamine 1-phosphate + CoA + H(+) [RHEA:13725]
  N-acetyl-alpha-D-glucosamine 1-phosphate + UTP + H(+) = UDP-N-acetyl-alpha-D-glucosamine + diphosphate [RHEA:13509]

Pathway: LPS lipid A biosynthesis (bacterial outer membrane biogenesis) in Cryobacterium arcticum.
